DNA damage response > nucleotide excision repair (NER) > global genome nucleotide excision repair (GG-NER) > DNA repair protein (XPC)
Brassica oleracea, MapMan bin assignment (PLAZA 5.0)

Identifier: 14.6.1.2
Parent bin: DNA damage response > nucleotide excision repair (NER) > global genome nucleotide excision repair (GG-NER)

Genes assigned to this bin (1):
- BolC2t06767H
